A KEGG organism pathway
Organism: Humulus lupulus (common hop) (Eukaryotes > Plants > Eudicots > Hemp family)
The steps and any description are KEGG's general ones. This genome's genes are matched to them by orthology.
Only part of this genome's gene assignments is listed here.

Reaction sequence 1 (genes listed for only part of it):
1) 1-Phosphatidyl-D-myo-inositol => (GlcNAc)1 (Ino-P)1. UDP-N-acetyl-D-glucosamine + 1-Phosphatidyl-D-myo-inositol <=> UDP + G00143 (R05916, EC 2.4.1.198). Catalysed by phosphatidylinositol N-acetylglucosaminyltransferase subunit A: 133782880; phosphatidylinositol N-acetylglucosaminyltransferase subunit H: 133812948; phosphatidylinositol N-acetylglucosaminyltransferase subunit C: 133830014; phosphatidylinositol N-acetylglucosaminyltransferase subunit Q: 133831579; phosphatidylinositol N-acetylglucosaminyltransferase subunit P: 133807142; dolichol phosphate-mannose biosynthesis regulatory protein: 133777809; phosphatidylinositol N-acetylglucosaminyltransferase subunit Y: 133789385.
2) (GlcNAc)1 (Ino-P)1 => (GlcN)1 (Ino-P)1. G00143 + H2O <=> G00144 + Acetate (R05917, EC 3.5.1.89). Catalysed by N-acetylglucosaminylphosphatidylinositol deacetylase: 133819858.
3) (GlcN)1 (Ino-P)1 => (GlcN)1 (Ino(acyl)-P)1. Reaction R05918.
4) (GlcN)1 (Ino(acyl)-P)1 => (GlcN)1 (Ino(acyl)-P)1 (Man)1. Dolichyl phosphate D-mannose + G00145 <=> Dolichyl phosphate + G00146 (R05919, EC 2.4.1.-). Catalysed by GPI mannosyltransferase 1 subunit M: 133818455; GPI mannosyltransferase 1 subunit X: 133777823.
5) (GlcN)1 (Ino(acyl)-P)1 (Man)1 <=> (GlcN)1 (Ino(acyl)-P)1 (Man)2. G00146 + Dolichyl phosphate D-mannose <=> G13128 + Dolichyl phosphate (R12350, EC 2.4.1.-). Catalysed by GPI mannosyltransferase 2: 133817438.
6) (GlcN)1 (Ino(acyl)-P)1 (Man)2 <=> (GlcN)1 (Ino(acyl)-P)1 (Man)2 (EtN)1 (P)1. G13128 + Phosphatidylethanolamine <=> G00148 + 1,2-Diacyl-sn-glycerol (R12351, EC 2.7.-.-). Catalysed by GPI ethanolamine phosphate transferase 1: 133818096.
7) (GlcN)1 (Ino(acyl)-P)1 (Man)2 (EtN)1 (P)1 => (GlcN)1 (Ino(acyl)-P)1 (Man)3 (EtN)1 (P)1. Dolichyl phosphate D-mannose + G00148 <=> Dolichyl phosphate + G00149 (R05922, EC 2.4.1.-). Catalysed by GPI mannosyltransferase 3: 133783041.
8) (GlcN)1 (Ino(acyl)-P)1 (Man)3 (EtN)1 (P)1 => (GlcN)1 (Ino(acyl)-P)1 (Man)3 (EtN)2 (P)2. Phosphatidylethanolamine + G00149 <=> 1,2-Diacyl-sn-glycerol + G13044 (R08107, EC 2.7.-.-). Catalysed by GPI ethanolamine phosphate transferase 2/3 subunit F: 133802443.
9) (GlcN)1 (Ino(acyl)-P)1 (Man)3 (EtN)2 (P)2 => (GlcN)1 (Ino(acyl)-P)1 (Man)3 (EtN)3 (P)3. Phosphatidylethanolamine + G13044 <=> 1,2-Diacyl-sn-glycerol + G13152 (R12702, EC 2.7.-.-). Catalysed by GPI ethanolamine phosphate transferase 2/3 subunit F: 133802443; ethanolamine phosphate transferase 2 subunit G: 133806185.

Reaction sequence 2 (genes listed for only part of it):
1) C22970 => C22971. C22970 + H2O <=> C22971 + Hexadecanoic acid (R13398, EC 3.-.-.-). Catalysed by GPI inositol-deacylase: 133817145.
2) C22971 => C22963. Reaction R13399.
3) C22963 => C22964. C22963 + H2O <=> C22964 + Unsaturated fatty acid (R13394, EC 3.1.1.-). Catalysed by post-GPI attachment to proteins factor 3: 133829966.
4) C22964 => C22965. Reaction R13396.

Further reactions:
(GlcN)1 (Ino(acyl)-P)1 (Man)4 (EtN)1 (P)1 + Phosphatidylethanolamine => (GlcN)1 (Ino(acyl)-P)1 (Man)4 (EtN)2 (P)2. Phosphatidylethanolamine + G00140 <=> 1,2-Diacyl-sn-glycerol + G00141 (R05923, EC 2.7.-.-). Catalysed by GPI ethanolamine phosphate transferase 2/3 subunit F: 133802443.
(GlcN)1 (Ino(acyl)-P)1 (Man)4 (EtN)2 (P)2 + Phosphatidylethanolamine => (GlcN)1 (Ino(acyl)-P)1 (Man)4 (EtN)3 (P)3. Phosphatidylethanolamine + G00141 <=> 1,2-Diacyl-sn-glycerol + G00151 (R05924, EC 2.7.-.-). Catalysed by GPI ethanolamine phosphate transferase 2/3 subunit F: 133802443; ethanolamine phosphate transferase 2 subunit G: 133806185.
C22972 => Hexadecanoic acid + C22966. C22972 + H2O <=> C22966 + Hexadecanoic acid (R12687, EC 3.-.-.-). Catalysed by GPI inositol-deacylase: 133817145.
C22966 => C22967. C22966 + H2O <=> C22967 + Unsaturated fatty acid (R13395, EC 3.1.1.-). Catalysed by post-GPI attachment to proteins factor 3: 133829966.
Cerotoyl-CoA + C22967 => C22968. C22967 + Cerotoyl-CoA <=> C22968 + CoA (R13397). Catalysed by membrane-bound O-acyltransferase GUP1_2: 133797552.

Other genes on the map:
133818210: GPI-anchor transamidase subunit GAA1 [K05289]
133790706: GPI-anchor transamidase subunit K [K05290]
133782734: GPI-anchor transamidase subunit S [K05291]
133782765: GPI-anchor transamidase subunit T [K05292]
133778337: GPI-anchor transamidase subunit U [K05293]

The pathway described above: Glycosylphosphatidylinositol (GPI)-anchor biosynthesis - Humulus lupulus (common hop)
KEGG pathway hlp00563
Class: Metabolism > Glycan biosynthesis and metabolism

Cell surface proteins can be attached to the cell membrane via the glycolipid structure called glycosylphosphatidylinositol (GPI) anchor. Hundreds of GPI-anchored proteins have been identified in many eukaryotes ranging from protozoa and fungi to mammals. All protein-linked GPI anchors share a common core structure, characterized by the substructure Man (a1-4) GlcN (a1-6) myo-inositol-1P-lipid. Biosynthesis of GPI anchors proceeds in three stages: (i) preassembly of a GPI precursor in the ER membrane, (ii) attachment of the GPI to the C-terminus of a newly synthesized protein in the lumen of the ER, and (iii) lipid remodeling and/or carbohydrate side-chain modifications in the ER and the Golgi. Defects of GPI anchor biosynthesis gene result in a genetic disorder, paroxysmal nocturnal hemoglobinuria.
